Pathway: Ribosome - Hahella aquimaris
KEGG pathway hahh03010
Organism: Hahella aquimaris (Prokaryotes > Bacteria > other Gammaproteobacteria > Hahella)
Genes are placed on KEGG's reference pathway by orthology. The organism may not use every step.
Class: Genetic Information Processing > Translation

[Genes]
* rpsA (O5O45_02870): 30S ribosomal protein S1 [K02945]
* rpsB (O5O45_01680): 30S ribosomal protein S2 [K02967]
* rpsC (O5O45_29195): 30S ribosomal protein S3 [K02982]
* rpsD (O5O45_29285): 30S ribosomal protein S4 [K02986]
* rpsE (O5O45_29250): 30S ribosomal protein S5 [K02988]
* rpsF (O5O45_17795): 30S ribosomal protein S6 [K02990]
* rpsG (O5O45_29145): 30S ribosomal protein S7 [K02992]
* rpsH (O5O45_29235): 30S ribosomal protein S8 [K02994]
* rpsI (O5O45_30675): 30S ribosomal protein S9 [K02996]
* rpsJ (O5O45_29160): 30S ribosomal protein S10 [K02946]
* rpsK (O5O45_29280): 30S ribosomal protein S11 [K02948]
* rpsL (O5O45_29140): 30S ribosomal protein S12 [K02950]
* rpsM (O5O45_29275): 30S ribosomal protein S13 [K02952]
* rpsN (O5O45_29230): 30S ribosomal protein S14 [K02954]
* rpsO (O5O45_20190): 30S ribosomal protein S15 [K02956]
* rpsP (O5O45_17510): 30S ribosomal protein S16 [K02959]
* rpsQ (O5O45_29210): 30S ribosomal protein S17 [K02961]
* rpsR (O5O45_17790): 30S ribosomal protein S18 [K02963]
* rpsS (O5O45_29185): 30S ribosomal protein S19 [K02965]
* rpsT (O5O45_30455): 30S ribosomal protein S20 [K02968]
* rpsU (O5O45_28855): 30S ribosomal protein S21 [K02970]
* rplA (O5O45_29115): 50S ribosomal protein L1 [K02863]
* rplB (O5O45_29180): 50S ribosomal protein L2 [K02886]
* rplC (O5O45_29165): 50S ribosomal protein L3 [K02906]
* rplD (O5O45_29170): 50S ribosomal protein L4 [K02926]
* rplE (O5O45_29225): 50S ribosomal protein L5 [K02931]
* rplF (O5O45_29240): 50S ribosomal protein L6 [K02933]
* rplL (O5O45_29125): 50S ribosomal protein L7/L12 [K02935]
* rplI (O5O45_17785): 50S ribosomal protein L9 [K02939]
* rplJ (O5O45_29120): 50S ribosomal protein L10 [K02864]
* rplK (O5O45_29110): 50S ribosomal protein L11 [K02867]
* rplM (O5O45_30670): 50S ribosomal protein L13 [K02871]
* rplN (O5O45_29215): 50S ribosomal protein L14 [K02874]
* rplO (O5O45_29260): 50S ribosomal protein L15 [K02876]
* rplP (O5O45_29200): 50S ribosomal protein L16 [K02878]
* rplQ (O5O45_29295): 50S ribosomal protein L17 [K02879]
* rplR (O5O45_29245): 50S ribosomal protein L18 [K02881]
* rplS (O5O45_17495): 50S ribosomal protein L19 [K02884]
* rplT (O5O45_04755): 50S ribosomal protein L20 [K02887]
* rplU (O5O45_30435): 50S ribosomal protein L21 [K02888]
* rplV (O5O45_29190): 50S ribosomal protein L22 [K02890]
* rplW (O5O45_29175): 50S ribosomal protein L23 [K02892]
* rplX (O5O45_29220): 50S ribosomal protein L24 [K02895]
* O5O45_17725: 50S ribosomal protein L25/general stress protein Ctc [K02897]
* rpmA (O5O45_30440): 50S ribosomal protein L27 [K02899]
* rpmB (O5O45_21180): 50S ribosomal protein L28 [K02902]
* rpmC (O5O45_29205): 50S ribosomal protein L29 [K02904]
* rpmD (O5O45_29255): 50S ribosomal protein L30 [K02907]
* rpmE (O5O45_30275): 50S ribosomal protein L31 [K02909]
* rpmF (O5O45_04985): 50S ribosomal protein L32 [K02911]
* rpmG (O5O45_21185): 50S ribosomal protein L33 [K02913]
* rpmH (O5O45_25355): 50S ribosomal protein L34 [K02914]
* rpmI (O5O45_04750): 50S ribosomal protein L35 [K02916]
* rpmJ (O5O45_29270): 50S ribosomal protein L36 [K02919]
* O5O45_16005: 23S ribosomal RNA [K01980]
* rrf (O5O45_16000): 5S ribosomal RNA [K01985]
